One subsystem of AGORA2 Pediococcus acidilactici ERR2221333, a genome-scale metabolic model of Pediococcus acidilactici ERR2221333, version 2.01: 109 reactions and 111 genes.
Reactions are grouped by the subsystem they have in other AGORA2 strains.

1. Demand for ATP, Cytosolic
   ATP + H2O -> ADP + H+ + phosphate  (cytoplasm)

2. DNA replication
   -> DNA replication  (cytoplasm)
   Genes: ERR2221333.contigs.RAST.CDS.1636 and ERR2221333.contigs.RAST.CDS.1469 and ERR2221333.contigs.RAST.CDS.246 and ERR2221333.contigs.RAST.CDS.847 and ERR2221333.contigs.RAST.CDS.1135 and ERR2221333.contigs.RAST.CDS.1637 and ERR2221333.contigs.RAST.CDS.1237 and ERR2221333.contigs.RAST.CDS.843 and ERR2221333.contigs.RAST.CDS.1562 and ERR2221333.contigs.RAST.CDS.1866 and ERR2221333.contigs.RAST.CDS.1630 and ERR2221333.contigs.RAST.CDS.1553 and ERR2221333.contigs.RAST.CDS.1540 and (ERR2221333.contigs.RAST.CDS.1733 or ERR2221333.contigs.RAST.CDS.1546) and (ERR2221333.contigs.RAST.CDS.840 or ERR2221333.contigs.RAST.CDS.42) and ERR2221333.contigs.RAST.CDS.842 and ERR2221333.contigs.RAST.CDS.1141 and ERR2221333.contigs.RAST.CDS.1776 and ERR2221333.contigs.RAST.CDS.846 and unknown gene and ERR2221333.contigs.RAST.CDS.1791 and ERR2221333.contigs.RAST.CDS.1554 and unknown gene

3. Protein biosynthesis
   -> Protein biosynthesis  (cytoplasm)
   Genes: ERR2221333.contigs.RAST.CDS.1128 and ERR2221333.contigs.RAST.CDS.1203 and ERR2221333.contigs.RAST.CDS.1208 and ERR2221333.contigs.RAST.CDS.1857 and ERR2221333.contigs.RAST.CDS.1471 and ERR2221333.contigs.RAST.CDS.181 and ERR2221333.contigs.RAST.CDS.1531 and ERR2221333.contigs.RAST.CDS.1197 and ERR2221333.contigs.RAST.CDS.1195 and ERR2221333.contigs.RAST.CDS.1767 and ERR2221333.contigs.RAST.CDS.501 and ERR2221333.contigs.RAST.CDS.1835 and ERR2221333.contigs.RAST.CDS.1222 and ERR2221333.contigs.RAST.CDS.1117 and ERR2221333.contigs.RAST.CDS.1193 and ERR2221333.contigs.RAST.CDS.1216 and ERR2221333.contigs.RAST.CDS.1191 and ERR2221333.contigs.RAST.CDS.1196 and ERR2221333.contigs.RAST.CDS.1201 and ERR2221333.contigs.RAST.CDS.1470 and ERR2221333.contigs.RAST.CDS.186 and ERR2221333.contigs.RAST.CDS.659 and ERR2221333.contigs.RAST.CDS.1192 and ERR2221333.contigs.RAST.CDS.1522 and ERR2221333.contigs.RAST.CDS.1202 and ERR2221333.contigs.RAST.CDS.1809 and ERR2221333.contigs.RAST.CDS.1241 and ERR2221333.contigs.RAST.CDS.839 and ERR2221333.contigs.RAST.CDS.1190 and ERR2221333.contigs.RAST.CDS.1858 and ERR2221333.contigs.RAST.CDS.1189 and ERR2221333.contigs.RAST.CDS.1329 and ERR2221333.contigs.RAST.CDS.1239 and ERR2221333.contigs.RAST.CDS.1198 and ERR2221333.contigs.RAST.CDS.779 and ERR2221333.contigs.RAST.CDS.1126 and ERR2221333.contigs.RAST.CDS.1118 and ERR2221333.contigs.RAST.CDS.1205 and ERR2221333.contigs.RAST.CDS.1772 and ERR2221333.contigs.RAST.CDS.1890 and ERR2221333.contigs.RAST.CDS.1539 and ERR2221333.contigs.RAST.CDS.493 and ERR2221333.contigs.RAST.CDS.1364 and ERR2221333.contigs.RAST.CDS.1790 and ERR2221333.contigs.RAST.CDS.1836 and ERR2221333.contigs.RAST.CDS.1199 and ERR2221333.contigs.RAST.CDS.1186 and ERR2221333.contigs.RAST.CDS.208 and ERR2221333.contigs.RAST.CDS.1438 and ERR2221333.contigs.RAST.CDS.1240 and ERR2221333.contigs.RAST.CDS.1204 and ERR2221333.contigs.RAST.CDS.1538 and ERR2221333.contigs.RAST.CDS.1741 and ERR2221333.contigs.RAST.CDS.841 and ERR2221333.contigs.RAST.CDS.1206 and ERR2221333.contigs.RAST.CDS.113 and ERR2221333.contigs.RAST.CDS.1200 and unknown gene and ERR2221333.contigs.RAST.CDS.1807 and ERR2221333.contigs.RAST.CDS.1207 and ERR2221333.contigs.RAST.CDS.1213 and ERR2221333.contigs.RAST.CDS.1194 and ERR2221333.contigs.RAST.CDS.1523 and ERR2221333.contigs.RAST.CDS.837 and ERR2221333.contigs.RAST.CDS.1214 and ERR2221333.contigs.RAST.CDS.1221 and ERR2221333.contigs.RAST.CDS.1865 and ERR2221333.contigs.RAST.CDS.1783 and ERR2221333.contigs.RAST.CDS.1187 and ERR2221333.contigs.RAST.CDS.1129 and ERR2221333.contigs.RAST.CDS.644 and ERR2221333.contigs.RAST.CDS.1212 and ERR2221333.contigs.RAST.CDS.1335 and ERR2221333.contigs.RAST.CDS.848 and ERR2221333.contigs.RAST.CDS.1178 and (ERR2221333.contigs.RAST.CDS.1122 or ERR2221333.contigs.RAST.CDS.1829) and ERR2221333.contigs.RAST.CDS.1847

4. RNA transcription
   -> RNA transcription  (cytoplasm)
   Genes: ERR2221333.contigs.RAST.CDS.1541 and ERR2221333.contigs.RAST.CDS.1215 and unknown gene and ERR2221333.contigs.RAST.CDS.1182 and ERR2221333.contigs.RAST.CDS.1731 and ERR2221333.contigs.RAST.CDS.904 and ERR2221333.contigs.RAST.CDS.905 and ERR2221333.contigs.RAST.CDS.1567 and ERR2221333.contigs.RAST.CDS.1770 and ERR2221333.contigs.RAST.CDS.1777 and unknown gene and ERR2221333.contigs.RAST.CDS.849 and ERR2221333.contigs.RAST.CDS.1183

Boundary reactions, cytoplasm, leaves the system: 4-Hydroxy-benzyl alcohol; 5-deoxyribose; glycolaldehyde; Hydroquinone.

Boundary reactions, cytoplasm, both ways: 4,5-dihydroxy-2,3-pentanedione; Produced biomass; Peptidoglycan polymer (n-1 subunits).

Boundary reactions, extracellular, both ways: meso-2,6-Diaminoheptanedioate; 4-Aminobenzoate; 4-hydroxybenzoate; 5-Methyltetrahydrofolate; Acetate; N-acetyl-D-glucosamine; Allantoin; Arbutin; L-arginine; L-aspartate; Biotin; calcium(2+); Cadmium; cellobiose; Choline; Choline sulfate; Citrate; Chloride; Carbon dioxide; Co2+; L-Carnitine; cytosine; Cu2+; L-cysteine; Diacetyl; 2-deoxy-D-ribose; Fe2+; Fe3+; Folate; D-Fructose; D-Galactose; D-Galactonate; galactitol; D-Glucosamine; D-glucose; D-gluconate; L-glutamine; L-glutamate; Glycine; glycine betaine; Glycerol; Oxidized glutathione; proton; Water; L-histidine; Hypoxanthine; L-isoleucine; potassium; D-lactate; L-lactate; Lactose; L-leucine; L-lysine; Maltose; D-Mannose; Melibiose; D-Methionine; L-methionine; L-methionine-R-sulfoxide; L-Methionine Sulfoxide; magnesium; Mn2+; D-Mannitol; Menaquinone 7; Sodium; Nicotinate; Ammonium; O2; Ornithine; L-phenylalanine; Protoheme; hydrogenphosphate; (R)-Pantothenate; Propionate; L-proline; Putrescine; Ubiquinone-8; D-ribose; Riboflavin; Salicin; D-glucitol; L-serine; Siroheme; sulfate; Spermidine; Succinate; Sucrose; 5,6,7,8-Tetrahydrofolate; Thiamin; L-threonine; Trehalose; L-tryptophan; L-tyrosine; uracil; L-valine; Xanthine; aldehydo-D-xylose; Zinc.

Genes: ERR2221333.contigs.RAST.CDS.1636, ERR2221333.contigs.RAST.CDS.1469, ERR2221333.contigs.RAST.CDS.246, ERR2221333.contigs.RAST.CDS.847, ERR2221333.contigs.RAST.CDS.1135, ERR2221333.contigs.RAST.CDS.1637, ERR2221333.contigs.RAST.CDS.1237, ERR2221333.contigs.RAST.CDS.843, ERR2221333.contigs.RAST.CDS.1562, ERR2221333.contigs.RAST.CDS.1866, ERR2221333.contigs.RAST.CDS.1630, ERR2221333.contigs.RAST.CDS.1553, ERR2221333.contigs.RAST.CDS.1540, ERR2221333.contigs.RAST.CDS.1733, ERR2221333.contigs.RAST.CDS.1546, ERR2221333.contigs.RAST.CDS.840, ERR2221333.contigs.RAST.CDS.42, ERR2221333.contigs.RAST.CDS.842, ERR2221333.contigs.RAST.CDS.1141, ERR2221333.contigs.RAST.CDS.1776, ERR2221333.contigs.RAST.CDS.846, ERR2221333.contigs.RAST.CDS.1791, ERR2221333.contigs.RAST.CDS.1554, ERR2221333.contigs.RAST.CDS.1128, ERR2221333.contigs.RAST.CDS.1203, ERR2221333.contigs.RAST.CDS.1208, ERR2221333.contigs.RAST.CDS.1857, ERR2221333.contigs.RAST.CDS.1471, ERR2221333.contigs.RAST.CDS.181, ERR2221333.contigs.RAST.CDS.1531, ERR2221333.contigs.RAST.CDS.1197, ERR2221333.contigs.RAST.CDS.1195, ERR2221333.contigs.RAST.CDS.1767, ERR2221333.contigs.RAST.CDS.501, ERR2221333.contigs.RAST.CDS.1835, ERR2221333.contigs.RAST.CDS.1222, ERR2221333.contigs.RAST.CDS.1117, ERR2221333.contigs.RAST.CDS.1193, ERR2221333.contigs.RAST.CDS.1216, ERR2221333.contigs.RAST.CDS.1191, ERR2221333.contigs.RAST.CDS.1196, ERR2221333.contigs.RAST.CDS.1201, ERR2221333.contigs.RAST.CDS.1470, ERR2221333.contigs.RAST.CDS.186, ERR2221333.contigs.RAST.CDS.659, ERR2221333.contigs.RAST.CDS.1192, ERR2221333.contigs.RAST.CDS.1522, ERR2221333.contigs.RAST.CDS.1202, ERR2221333.contigs.RAST.CDS.1809, ERR2221333.contigs.RAST.CDS.1241, ERR2221333.contigs.RAST.CDS.839, ERR2221333.contigs.RAST.CDS.1190, ERR2221333.contigs.RAST.CDS.1858, ERR2221333.contigs.RAST.CDS.1189, ERR2221333.contigs.RAST.CDS.1329, ERR2221333.contigs.RAST.CDS.1239, ERR2221333.contigs.RAST.CDS.1198, ERR2221333.contigs.RAST.CDS.779, ERR2221333.contigs.RAST.CDS.1126, ERR2221333.contigs.RAST.CDS.1118, ERR2221333.contigs.RAST.CDS.1205, ERR2221333.contigs.RAST.CDS.1772, ERR2221333.contigs.RAST.CDS.1890, ERR2221333.contigs.RAST.CDS.1539, ERR2221333.contigs.RAST.CDS.493, ERR2221333.contigs.RAST.CDS.1364, ERR2221333.contigs.RAST.CDS.1790, ERR2221333.contigs.RAST.CDS.1836, ERR2221333.contigs.RAST.CDS.1199, ERR2221333.contigs.RAST.CDS.1186, ERR2221333.contigs.RAST.CDS.208, ERR2221333.contigs.RAST.CDS.1438, ERR2221333.contigs.RAST.CDS.1240, ERR2221333.contigs.RAST.CDS.1204, ERR2221333.contigs.RAST.CDS.1538, ERR2221333.contigs.RAST.CDS.1741, ERR2221333.contigs.RAST.CDS.841, ERR2221333.contigs.RAST.CDS.1206, ERR2221333.contigs.RAST.CDS.113, ERR2221333.contigs.RAST.CDS.1200, ERR2221333.contigs.RAST.CDS.1807, ERR2221333.contigs.RAST.CDS.1207, ERR2221333.contigs.RAST.CDS.1213, ERR2221333.contigs.RAST.CDS.1194, ERR2221333.contigs.RAST.CDS.1523, ERR2221333.contigs.RAST.CDS.837, ERR2221333.contigs.RAST.CDS.1214, ERR2221333.contigs.RAST.CDS.1221, ERR2221333.contigs.RAST.CDS.1865, ERR2221333.contigs.RAST.CDS.1783, ERR2221333.contigs.RAST.CDS.1187, ERR2221333.contigs.RAST.CDS.1129, ERR2221333.contigs.RAST.CDS.644, ERR2221333.contigs.RAST.CDS.1212, ERR2221333.contigs.RAST.CDS.1335, ERR2221333.contigs.RAST.CDS.848, ERR2221333.contigs.RAST.CDS.1178, ERR2221333.contigs.RAST.CDS.1122, ERR2221333.contigs.RAST.CDS.1829, ERR2221333.contigs.RAST.CDS.1847, ERR2221333.contigs.RAST.CDS.1541, ERR2221333.contigs.RAST.CDS.1215, ERR2221333.contigs.RAST.CDS.1182, ERR2221333.contigs.RAST.CDS.1731, ERR2221333.contigs.RAST.CDS.904, ERR2221333.contigs.RAST.CDS.905, ERR2221333.contigs.RAST.CDS.1567, ERR2221333.contigs.RAST.CDS.1770, ERR2221333.contigs.RAST.CDS.1777, ERR2221333.contigs.RAST.CDS.849, ERR2221333.contigs.RAST.CDS.1183

Subsystem: Exchange/demand reaction